Organism: Enterococcus saccharolyticus subsp. saccharolyticus ATCC 43076. Proteins placed by automatic annotation (unreviewed entries).

Sub-pathway: D-fructose 6-phosphate from N-acetylneuraminate
Step 5 of 5: glucosamine-6-phosphate deaminase (EC 3.5.99.6). Genes: nagB (OMQ_02089, S0N4R0)
  alpha-D-glucosamine 6-phosphate + H2O = beta-D-fructose 6-phosphate + NH4(+) [RHEA:12172]

Pathway: N-acetylneuraminate degradation (amino-sugar metabolism) in Enterococcus saccharolyticus subsp. saccharolyticus ATCC 43076.
